# Bacterial secretion system - Levilactobacillus koreensis
KEGG pathway lko03070
Organism: Levilactobacillus koreensis (Prokaryotes > Bacteria > Bacilli > Levilactobacillus)
The steps and any description are KEGG's general ones. This genome's genes are matched to them by orthology.
Class: Environmental Information Processing > Membrane transport

[Genes]
  ABN16_01875: preprotein translocase subunit SecE [K03073]
  ABN16_01430: preprotein translocase subunit SecG [K03075]
  ABN16_09975: preprotein translocase subunit SecY [K03076]
  ABN16_00670: preprotein translocase subunit YajC [K03210]
  ABN16_05685: hypothetical protein [K03217]
  ABN16_13580: OxaA-like protein precursor [K03217]
  ABN16_01645: preprotein translocase subunit SecA [K03070; EC 7.4.2.8]
  ABN16_13255: cell division protein FtsY [K03110]
  ABN16_13240: signal recognition particle [K03106; EC 3.6.5.4]
